Tetrahydrofolate interconversion in Pontibacter ramchanderi

Class: One-carbon metabolism. Proteins placed by automatic annotation (unreviewed entries).

Member: glycine hydroxymethyltransferase (EC 2.1.2.1). Genes: glyA (BD749_2410, A0A2N3UD06)
  (6R)-5,10-methylene-5,6,7,8-tetrahydrofolate + glycine + H2O = (6S)-5,6,7,8-tetrahydrofolate + L-serine [RHEA:15481]
Member: methylenetetrahydrofolate reductase (NADH) (EC 1.5.1.54); methylenetetrahydrofolate reductase [NAD(P)H] (EC 1.5.1.20). Genes: BD749_2457 (A0A2N3UD94)
  (6S)-5-methyl-5,6,7,8-tetrahydrofolate + NAD(+) = (6R)-5,10-methylene-5,6,7,8-tetrahydrofolate + NADH + H(+) [RHEA:19821]
Member: methylenetetrahydrofolate dehydrogenase (NADP(+)) (EC 1.5.1.5); methenyltetrahydrofolate cyclohydrolase (EC 3.5.4.9). Genes: folD (BD749_0695, A0A2N3V295)
  (6R)-5,10-methylene-5,6,7,8-tetrahydrofolate + NADP(+) = (6R)-5,10-methenyltetrahydrofolate + NADPH [RHEA:22812]
  (6R)-5,10-methenyltetrahydrofolate + H2O = (6R)-10-formyltetrahydrofolate + H(+) [RHEA:23700]
